Organism: Zea mays
Source: MapMan bin assignment (MapMan store resource 537)

Genes assigned to this bin (1):
- LOC100282424 (UDP-sulfoquinovose synthase)

MapMan bin: Lipid metabolism > galactolipid and sulfolipid biosynthesis > UDP-sulfoquinovose synthase (SQD1)
Identifier: 5.3.6
Parent bin: Lipid metabolism > galactolipid and sulfolipid biosynthesis
